(R)-pantothenate biosynthesis in Streptomyces tsukubensis

Class: Cofactor biosynthesis. Proteins placed by automatic annotation (unreviewed entries).

Sub-pathway: (R)-pantoate from 3-methyl-2-oxobutanoate
Step 1 of 2: 3-methyl-2-oxobutanoate hydroxymethyltransferase (EC 2.1.2.11). Genes: panB (B1H18_31185, A0A1V4A195)
  (6R)-5,10-methylene-5,6,7,8-tetrahydrofolate + 3-methyl-2-oxobutanoate + H2O = 2-dehydropantoate + (6S)-5,6,7,8-tetrahydrofolate [RHEA:11824]
Step 2 of 2: 2-dehydropantoate 2-reductase (EC 1.1.1.169). Genes: B1H18_32670 (A0A1V3ZZ74)
  (R)-pantoate + NADP(+) = 2-dehydropantoate + NADPH + H(+) [RHEA:16233]

Sub-pathway: beta-alanine from L-aspartate
Step 1 of 1: aspartate 1-decarboxylase (EC 4.1.1.11). Genes: panD (B1H18_27070, A0A1V4A2J2)
  L-aspartate + H(+) = beta-alanine + CO2 [RHEA:19497]
